Organism: Nicotiana sylvestris
Source: PlantRegMap

Genes with the motif in their promoter (994):
LOC104221941, LOC104222503, LOC104236618, LOC104235816, LOC104232747, LOC104215559, LOC104215878, LOC104236756, LOC104227993, LOC104235966, LOC104228385, LOC104224182, LOC104230624, LOC104211374, LOC104233726, LOC104212214, LOC104238157, LOC104215038, LOC104225584, LOC104242688, LOC104210141, LOC104214883, LOC104224805, LOC104228187, LOC104239930,
LOC104239212, LOC104213752, LOC104229203, LOC104216727, LOC104239359, LOC104212029, LOC104213194, LOC104238565, LOC104237323, LOC104235613, LOC104238390, LOC104225786, LOC104213971, LOC104211185, LOC104246143, LOC104212716, LOC104214424, LOC104245347, LOC104220768, LOC104216150, LOC104224706, LOC104228826, LOC104216643, LOC104214742, LOC104242765,
LOC104248308, LOC104241814, LOC104239027, LOC104214254, LOC104211895, LOC104242883, LOC104236711, LOC104235568, LOC104222941, LOC104219538, LOC104238641, LOC104234654, LOC104217587, LOC104215253, LOC104247265, LOC104248140, LOC104227082, LOC104246965, LOC104232750, LOC104221261, LOC104248198, LOC104227203, LOC104234179, LOC104228471, LOC104222025,
LOC104236508, LOC104216633, LOC104245966, LOC104228254, LOC104218846, LOC104232467, LOC104243880, LOC104233775, LOC104211791, LOC104238101, LOC104232800, LOC104224827, LOC104217648, LOC104248994, LOC104210929, LOC104248118, LOC104219845, LOC104216560, LOC104211935, LOC104238646, LOC104216190, LOC104210632, LOC104223776, LOC104243169, LOC104212192,
LOC104232660, LOC104246724, LOC104222036, LOC104230756, LOC104244644, LOC104245021, LOC104217474, LOC104219234, LOC104211955, LOC104226222, LOC104218065, LOC104210685, LOC104217528, LOC104249065, LOC104241778, LOC104232784, LOC104240749, LOC104221804, LOC104237072, LOC104230166, LOC104230090, LOC104211827, LOC104212492, LOC104223071, LOC104210937,
LOC104220068, LOC104243292, LOC104242216, LOC104241136, LOC104246684, LOC104227760, LOC104235258, LOC104229106, LOC104238927, LOC104240566, LOC104245215, LOC104227166, LOC104239657, LOC104236886, LOC104219770, LOC104240513, LOC104240737, LOC104219372, LOC104246704, LOC104234971, LOC104232068, LOC104247401, LOC104218037, LOC104211241, LOC104227782,
LOC104237162, LOC104212805, LOC104233050, LOC104215040, LOC104247447, LOC104209996, LOC104223497, LOC104217808, LOC104235661, LOC104213895, LOC104246890, LOC104218000, LOC104216698, LOC104246152, LOC104241191, LOC104236806, LOC104236560, LOC104214460, LOC104216154, LOC104249881, LOC104236912, LOC104214046, LOC104241272, LOC104236094, LOC104224405,
LOC104230492, LOC104242788, LOC104213031, LOC104236419, LOC104244781, LOC104237981, LOC104236263, LOC104213731, LOC104214179, LOC104232353, LOC104248209, LOC104215424, LOC104226214, LOC104219277, LOC104238636, LOC104245728, LOC104210972, LOC104225689, LOC104221449, LOC104245362, LOC104224967, LOC104220634, LOC104235976, LOC104227081, LOC104223787,
LOC104224961, LOC104240706, LOC104212329, LOC104244056, LOC104221683, LOC104236412, LOC104244222, LOC104219331, LOC104250152, LOC104224624, LOC104210029, LOC104217233, LOC104218541, LOC104210388, LOC104234234, LOC104249606, LOC104226818, LOC104242563, LOC104222319, LOC104213912, LOC104235747, LOC104226410, LOC104216388, LOC104250064, LOC104226186,
LOC104210616, LOC104240372, LOC104223373, LOC104226892, LOC104220173, LOC104231149, LOC104228758, LOC104211696, LOC104232911, LOC104243046, LOC104247153, LOC104225301, LOC104228651, LOC104232131, LOC104222507, LOC104231441, LOC104235361, LOC104221501, LOC104233789, LOC104219087, LOC104214052, LOC104242037, LOC104231596, LOC104235842, LOC104210710,
LOC104235051, LOC104248957, LOC104211106, LOC104241422, LOC104228186, LOC104239951, LOC104239397, LOC104213749, LOC104213866, LOC104249267, LOC104230483, LOC104218115, LOC104223388, LOC104243037, LOC104218266, LOC104233382, LOC104227915, LOC104236890, LOC104223029, LOC104229936, LOC104232792, LOC104217972, LOC104223630, LOC104243697, LOC104217598,
LOC104243311, LOC104221371, LOC104229750, LOC104230054, LOC104239879, LOC104234039, LOC104233356, LOC104230540, LOC104243064, LOC104217872, LOC104249466, LOC104248870, LOC104245551, LOC104220842, LOC104230479, LOC104210272, LOC104247696, LOC104218569, LOC104223023, LOC104225456, LOC104217328, LOC104246198, LOC104219723, LOC104213373, LOC104235009,
LOC104223620, LOC104219513, LOC104210652, LOC104247075, LOC104227039, LOC104228162, LOC104213028, LOC104236179, LOC104232305, LOC104246837, LOC104217933, LOC104242101, LOC104236368, LOC104217337, LOC104243635, LOC104228074, LOC104212532, LOC104226887, LOC104250189, LOC104238430, LOC104233680, LOC104244623, LOC104243344, LOC104249450, LOC104225116,
LOC104215142, LOC104230008, LOC104216241, LOC104232115, LOC104250145, LOC104244021, LOC104210605, LOC104228099, LOC104229325, LOC104231675, LOC104230938, LOC104216237, LOC104236105, LOC104236298, LOC104217548, LOC104236498, LOC104227852, LOC104237569, LOC104222878, LOC104237587, LOC104247608, LOC104236245, LOC104216249, LOC104247769, LOC104240146,
LOC104214461, LOC104243235, LOC104216254, LOC104234681, LOC104210018, LOC104232363, LOC104215067, LOC104216438, LOC104218982, LOC104247045, LOC104212045, LOC104247652, LOC104214249, LOC104236990, LOC104246600, LOC104249976, LOC104235853, LOC104225161, LOC104215930, LOC104212324, LOC104230082, LOC104237508, LOC104225578, LOC104246558, LOC104212371,
LOC104249275, LOC104230705, LOC104231937, LOC104229452, LOC104237521, LOC104231634, LOC104218578, LOC104244932, LOC104231007, LOC104226786, LOC104212480, LOC104240375, LOC104212368, LOC104233013, LOC104220974, LOC104249132, LOC104225731, LOC104215947, LOC104240229, LOC104240779, LOC104248480, LOC104243015, LOC104215996, LOC104235919, LOC104248813,
LOC104248962, LOC104232155, LOC104228942, LOC104246719, LOC104225944, LOC104230826, LOC104240942, LOC104241228, LOC104239700, LOC104223310, LOC104226609, LOC104223750, LOC104225532, LOC104216052, LOC104220313, LOC104246758, LOC104220412, LOC104242605, LOC104225370, LOC104231799, LOC104225216, LOC104233929, LOC104213756, LOC104214113, LOC104230880,
LOC104245963, LOC104233420, LOC104235699, LOC104230280, LOC104213435, LOC104227411, LOC104248746, LOC104234663, LOC104218323, LOC104223306, LOC104239664, LOC104217763, LOC104220579, LOC104241197, LOC104222188, LOC104231991, LOC104233323, LOC104232509, LOC104227609, LOC104242725, LOC104224750, LOC104240841, LOC104229939, LOC104250017, LOC104219072,
LOC104221853, LOC104226424, LOC104210617, LOC104240206, LOC104247724, LOC104242336, LOC104231001, LOC104248973, LOC104217785, LOC104227401, LOC104211810, LOC104211581, LOC104217100, LOC104243077, LOC104245162, LOC104243051, LOC104222540, LOC104220291, LOC104231566, LOC104238740, LOC104222462, LOC104223255, LOC104210384, LOC104215425, LOC104210714,
LOC104239069, LOC104245840, LOC104220453, LOC104242018, LOC104216865, LOC104213159, LOC104246148, LOC104236563, LOC104244637, LOC104211134, LOC104219355, LOC104243579, LOC104242463, LOC104233687, LOC104219498, LOC104228106, LOC104243127, LOC104214106, LOC104224400, LOC104248101, LOC104244146, LOC104243304, LOC104244164, LOC104245015, LOC104212266,
LOC104218871, LOC104236949, LOC104246876, LOC104217213, LOC104230926, LOC104220476, LOC104241865, LOC104237038, LOC104222259, LOC104241193, LOC104213794, LOC104234950, LOC104219945, LOC104237541, LOC104238083, LOC104230600, TRNAP-UGG, LOC104221177, LOC104238018, LOC104239848, LOC104230406, LOC104244175, LOC104235438, LOC104223537, LOC104248206,
LOC104228384, LOC104228229, LOC104239326, LOC104216942, LOC104232515, LOC104222696, LOC104213816, LOC104211361, LOC104235075, LOC104231629, LOC104223406, LOC104241582, LOC104243773, LOC104243586, LOC104212240, LOC104216851, LOC104238307, LOC104246595, LOC104238097, LOC104216131, LOC104238319, LOC104244830, LOC104228007, LOC104236158, LOC104243855,
LOC104221230, LOC104230908, LOC104213970, LOC104213356, LOC104220336, LOC104219745, LOC104243821, LOC104241109, LOC104239525, LOC104224141, LOC104244531, LOC104225376, LOC104217159, LOC104235984, LOC104241866, LOC104231932, LOC104214779, LOC104219517, LOC104220495, LOC104233385, LOC104244856, LOC104239213, LOC104233188, LOC104249498, LOC104248948,
LOC104249736, LOC104231177, LOC104222993, LOC104233626, LOC104231699, LOC104218268, LOC104237815, LOC104218781, LOC104212646, LOC104228111, LOC104227234, LOC104214029, LOC104215312, LOC104222877, LOC104227900, LOC104247819, LOC104235506, LOC104236565, LOC104234757, LOC104215532, LOC104218889, LOC104232704, LOC104231676, LOC104244676, LOC104221279,
LOC104212612, LOC104222616, LOC104247879, LOC104249959, LOC104233868, LOC104220674, LOC104247948, LOC104222293, LOC104213579, LOC104229078, LOC104223906, LOC104213302, LOC104214902, LOC104239137, LOC104243878, LOC104246306, LOC104214567, LOC104227846, LOC104234973, LOC104247206, LOC104211428, LOC104239384, LOC104224444, LOC104218452, LOC104219394,
LOC104210641, LOC104244459, LOC104249893, LOC104233103, LOC104234468, LOC104215914, LOC104246723, LOC104226260, LOC104217830, LOC104241431, LOC104242209, LOC104229178, LOC104213552, LOC104228194, LOC104232065, LOC104238429, LOC104246358, LOC104249283, LOC104247435, LOC104226262, LOC104210298, LOC104225079, LOC104229780, LOC104241098, LOC104214932,
LOC104232036, LOC104236496, LOC104232945, LOC104246833, LOC104249845, LOC104248955, LOC104243874, LOC104234365, LOC104249573, LOC104215503, LOC104247753, LOC104236351, LOC104226798, LOC104227149, LOC104213569, LOC104232365, LOC104248953, LOC104229765, LOC104225021, LOC104211001, LOC104243930, LOC104213607, LOC104241118, LOC104221365, LOC104234659,
LOC104238053, LOC104241485, LOC104237290, LOC104248058, LOC104231374, LOC104213606, LOC104248309, LOC104214128, LOC104224396, LOC104221076, LOC104237961, LOC104234396, LOC104230874, LOC104231372, LOC104223109, LOC104239491, LOC104246486, LOC104219167, LOC104238251, LOC104247095, LOC104231318, LOC104210263, LOC104249733, LOC104213622, LOC104237022,
LOC104249274, LOC104224126, LOC104236078, LOC104231428, LOC104219322, LOC104228935, LOC104214462, LOC104213334, LOC104215122, LOC104239903, LOC104223567, LOC104223067, LOC104239113, LOC104233555, LOC104246844, LOC104221819, LOC104230035, LOC104246632, LOC104243432, LOC104220524, LOC104246784, LOC104245058, LOC104221700, LOC104245955, LOC104248846,
LOC104226710, LOC104233888, LOC104237846, LOC104232923, LOC104231283, LOC104227882, LOC104211703, LOC104240666, LOC104226745, LOC104224912, LOC104247475, LOC104227133, LOC104233860, LOC104218225, LOC104213529, LOC104237543, LOC104235805, LOC104249431, LOC104221566, LOC104230376, LOC104245239, LOC104237995, LOC104211836, LOC104238685, LOC104231273,
LOC104219411, LOC104243003, LOC104214266, LOC104245943, LOC104241207, LOC104228894, LOC104236760, LOC104211302, LOC104220931, LOC104244450, LOC104240839, LOC104232306, LOC104231317, LOC104217511, LOC104242858, LOC104213133, LOC104249802, LOC104230091, LOC104232497, LOC104225683, LOC104210177, LOC104214391, LOC104244567, LOC104237042, LOC104247631,
LOC104237495, LOC104236559, LOC104240598, LOC104226583, LOC104221798, LOC104211334, LOC104216555, LOC104245956, LOC104221800, LOC104235521, LOC104223944, LOC104247843, LOC104217105, LOC104243653, LOC104210178, LOC104247144, LOC104234508, LOC104237628, LOC104228361, LOC104237147, LOC104239251, LOC104227358, LOC104218988, LOC104231018, LOC104219036,
LOC104236530, LOC104236538, LOC104214673, LOC104226283, LOC104240178, LOC104224252, LOC104245716, LOC104230075, LOC104225586, LOC104247364, LOC104249841, LOC104227040, LOC104246903, LOC104236727, LOC104233313, LOC104248506, LOC104238321, LOC104224615, LOC104241462, LOC104231910, LOC104223964, LOC104215073, LOC104225536, LOC104230300, LOC104249149,
LOC104228373, LOC104228564, LOC104222812, LOC104213398, LOC104229553, LOC104239455, LOC104250063, LOC104210453, LOC104224907, LOC104237502, LOC104236633, LOC104215319, LOC104228225, LOC104225011, LOC104243215, LOC104226475, LOC104240162, LOC104246365, LOC104244873, LOC104216211, LOC104231484, LOC104249070, LOC104222235, LOC104233436, LOC104214000,
LOC104220070, LOC104236355, LOC104221836, LOC104247009, LOC104214404, LOC104221428, LOC104247873, LOC104246743, LOC104249064, LOC104247636, LOC104210506, LOC104213745, LOC104228294, LOC104249319, LOC104217677, LOC104249824, LOC104214425, LOC104236750, LOC104231427, LOC104234932, LOC104249518, LOC104235035, LOC104210196, LOC104213191, LOC104245986,
LOC104216912, LOC104238406, LOC104215612, LOC104249035, LOC104247138, LOC104231871, LOC104219927, LOC104212255, LOC104243637, LOC104219979, LOC104235907, LOC104242153, LOC104216725, LOC104222891, LOC104236911, LOC104216988, LOC104238272, LOC104239762, LOC104241762, LOC104248379, LOC104234391, LOC104215828, LOC104228584, LOC104240763, LOC104236250,
LOC104228381, LOC104222299, LOC104215473, LOC104231733, LOC104218360, LOC104237501, LOC104220485, LOC104210725, LOC104231464, LOC104233407, LOC104214951, LOC104226531, LOC104211505, LOC104250087, LOC104226658, LOC104241243, LOC104222257, LOC104212668, LOC104219076, LOC104248569, LOC104223053, LOC104218998, LOC104249843, LOC104214723, LOC104247354,
LOC104235553, LOC104218322, LOC104211116, LOC104217517, LOC104210875, LOC104245989, LOC104215059, LOC104225023, LOC104222494, LOC104242669, LOC104243394, LOC104220960, LOC104225254, LOC104227321, LOC104212015, LOC104223375, LOC104222099, LOC104215867, LOC104238761, LOC104216960, LOC104227648, LOC104212188, LOC104249877, LOC104220447, LOC104238036,
LOC104238594, LOC104244997, LOC104232641, LOC104212557, LOC104213085, LOC104231588, LOC104227214, LOC104227486, LOC104218496, LOC104227691, LOC104242749, LOC104243718, LOC104250201, LOC104219127, LOC104211915, LOC104215128, LOC104233881, LOC104214557, LOC104230646, LOC104234447, LOC104222902, LOC104215321, LOC104223995, LOC104232358, LOC104216878,
LOC104237480, LOC104248460, LOC104217357, LOC104215515, LOC104247755, LOC104214884, LOC104245106, LOC104249871, LOC104245695, LOC104236816, LOC104243485, LOC104243298, LOC104228291, LOC104241033, LOC104221297, LOC104222809, LOC104233980, LOC104244086, LOC104216612

Regulon: LOC104248287 targets
